One subsystem of AGORA2 Paludibacter jiangxiensis NM7, a genome-scale metabolic model of Paludibacter jiangxiensis NM7, version 2.01: 12 reactions and 9 genes.
Reactions are grouped by the subsystem they have in other AGORA2 strains.

- ATP + Cobinamide + H+ <=> Adenosyl cobinamide + triphosphate(5-) in the cytoplasm. Cobinamide adenyltransferase (EC 2.5.1.17), encoded by PJIAN_RS12765. MetaNetX MNXR81868.
- Adenosyl cobinamide + ATP => Adenosyl cobinamide phosphate + ADP + H+ in the cytoplasm. Adenosyl cobinamide kinase (EC 2.7.1.156), encoded by PJIAN_RS12740. MetaNetX MNXR81559.
- Adenosyl cobinamide phosphate + GTP + H+ => Adenosine-GDP-cobinamide + Diphosphate in the cytoplasm. Adenosyl cobinamide phosphate guanyltransferase (EC 2.7.1.156), encoded by PJIAN_RS12740. MetaNetX MNXR356.
- Adenosine-GDP-cobinamide + N1-(alpha-D-ribosyl)-5,6-dimethylbenzimidazole => Adenosylcobalamin + GMP + H+ in the cytoplasm. Adenosylcobalamin 5-phosphate synthase (EC 3.1.3.73), encoded by PJIAN_RS12730. MetaNetX MNXR81563.
- Adenosyl cobinamide + GTP => Adenosyl cobinamide phosphate + GDP + H+ in the cytoplasm. Adenosyl cobinamide kinase (GTP) (EC 2.7.1.156), encoded by PJIAN_RS12740. MetaNetX MNXR85460.
- 2 S-Adenosyl-L-methionine + Coproporphyrinogen III => 2 CO2 + 2 5-Deoxyadenosine + 2 L-methionine + Protoporphyrinogen IX in the cytoplasm. Oxygen Independent coproporphyrinogen-III oxidase (EC 1.3.99.22), encoded by PJIAN_RS00730. MetaNetX MNXR1273.
- ATP + Cob(I)yrinate a,c diamide + H+ => Adenosyl cobyrinate diamide + triphosphate(5-) in the cytoplasm. cob(I)yrinic acid a,c-diamide adenosyltransferase (EC 2.5.1.17), encoded by PJIAN_RS12765. MetaNetX MNXR82082.
- Adenosyl cobyrinate diamide + 4 ATP + 4 L-glutamine + 4 H2O => adenosyl-cobyric acid + 4 ADP + 4 L-glutamate + 4 H+ + 4 phosphate in the cytoplasm. adenosylcobyric acid synthase (glutamine-hydrolysing) (EC 6.3.5.10), encoded by PJIAN_RS12715. MetaNetX MNXR81554.
- adenosyl-cobyric acid + 1-Aminopropan-2-ol + ATP => Adenosyl cobinamide + ADP + H+ + phosphate in the cytoplasm. adenosylcobinamide-phosphate synthase (EC 6.3.1.10), encoded by PJIAN_RS12705. MetaNetX MNXR81553.
- adenosyl-cobyric acid + D-1-Aminopropan-2-ol O-phosphate + ATP => Adenosyl cobinamide phosphate + ADP + H+ + phosphate in the cytoplasm. adenosylcobinamide-phosphate synthase (EC 6.3.1.10), encoded by PJIAN_RS12705. MetaNetX MNXR469.
- N1-(5-Phospho-alpha-D-ribosyl)-5,6-dimethylbenzimidazole + H2O => phosphate + N1-(alpha-D-ribosyl)-5,6-dimethylbenzimidazole in the cytoplasm. alpha-ribazole 5-phosphate phosphatase (EC 3.1.3.-), encoded by PJIAN_RS12725. MetaNetX MNXR4671.
- H+ + L-Threonine O-3-phosphate => D-1-Aminopropan-2-ol O-phosphate + CO2 in the cytoplasm. threonine-phosphate decarboxylase (EC 4.1.1.81), encoded by PJIAN_RS06530 or PJIAN_RS12710. MetaNetX MNXR5061.

Genes: PJIAN_RS12740, PJIAN_RS12705, PJIAN_RS12715, PJIAN_RS12730, PJIAN_RS12765, PJIAN_RS00730, PJIAN_RS12725, PJIAN_RS06530, PJIAN_RS12710

Subsystem: Vitamin B12 metabolism